A KEGG organism pathway
Organism: Methylacidimicrobium sp. AP8 (Prokaryotes > Bacteria > Verrucomicrobiota > Methylacidimicrobium)
Projected from a reference pathway through KEGG orthologs, so not all of it need apply to this organism.

Genes
ddlB (MTHMO_0608): D-alanine:D-alanine ligase [K01921; EC 6.3.2.4]
alr (MTHMO_2226): Alanine racemase [K01775; EC 5.1.1.1]
murF (MTHMO_0602): UDP-N-acetylmuramoyl-tripeptide--D-alanyl-D-alanine ligase [K01929; EC 6.3.2.10]
mraY (MTHMO_0603): phospho-N-acetylmuramoyl-pentapeptide transferase [K01000; EC 2.7.8.13]
murG (MTHMO_0606): UDP-N-acetylglucosamine--N-acetylmuramyl-(pentapeptide) pyrophosphoryl-undecaprenol N-acetylglucosamine transferase [K02563; EC 2.4.1.227]

This pathway is Vancomycin resistance - Methylacidimicrobium sp. AP8.
KEGG pathway meap01502
Class: Human Diseases > Drug resistance: antimicrobial

Vancomycin (VCM) is a glycopeptide antibiotic agent that inhibits the synthesis of peptidolgycan in the production of bacterial cell walls. It is active in most Gram-positive bacteria and acts by binding to the D-Ala-D-Ala C-terminus of pentapeptide, thus blocking the addition of subunits to the peptidoglycan backbone. The resistance to VCM was first described among enterococci in the late 1980s in Europe. Subsequently, vancomycin-resistant enteococci (VRE) have been observed in many countries. The genes encoding resistance are carried on plasmids that can tranfer themselves from cell to cell and on tranponsons that can jump from plamids to the chromosome. Up to now, at least six resistance operon types are characterized, namely VanA, VanB, VanC, VanD, VanE and VanG. The VanA and VanB operons are detected on plasmids or in the chromosome, whereas the rest are found in the chromosome. In addition, Streptomyces, which is non-pathogenic, non-glycopeptide-producing actinomycete, also shows high-level resistance to VCM. In Streptomyces, novel genes (vanK and vanJ) are characterized with no counterparts found in the resistance clusters of pathogenic bacteria. The expression of vancomycin resistance pathway is induced by the VanS-VanR two component system, and D-Ala-D-Lac or D-Ala-D-Ser dipsipeptides are formed in place of D-Ala-D-Ala dipeptide. Thus, VCM cannot bind to pentadepsipeptide[D-Lac] or pentadepsipeptide[D-Ser]. The D-Ala-D-Lac variation shows high levels of resistance to VCM, especially in VanA type, wheras the D-Ala-D-Ser variation shows low levels of resistance. The modified pepidoglycan can interact with cross-linking enzymes (PBPs), thus cell wall is successfully formed.
